Organism: Triticum turgidum
Source: MapMan bin assignment (PLAZA 5.0)

Voltage-gated anion channel (13):
TRITD1Av1G203950, TRITD1Bv1G198380, TRITD3Av1G134990, TRITD3Av1G166310, TRITD3Bv1G123330, TRITD3Bv1G144760, TRITD4Av1G016780, TRITD4Bv1G154770, TRITD4Bv1G189840, TRITD5Av1G137650, TRITD5Av1G242330, TRITD5Bv1G115590, TRITD7Av1G053290

Outer membrane porin (1):
TRITD6Av1G226750

Outer membrane porin (2):
TRITD4Bv1G199030, TRITD5Av1G249430

Outer membrane porin (2):
TRITD4Av1G209230, TRITD5Bv1G250660

Outer membrane porin (1):
TRITD5Av1G082270

Outer membrane porin (5):
TRITD5Av1G160070, TRITD5Bv1G106560, TRITD5Bv1G149550, TRITD7Av1G093150, TRITD7Bv1G067520

MapMan bin: Solute transport > porins
Identifier: 24.4
Parent bin: Solute transport
Child terms with annotated genes: Solute transport > porins > voltage-gated anion channel (VDAC) (13); Solute transport > porins > outer membrane porin (OEP21) (1); Solute transport > porins > outer membrane porin (OEP23) (2); Solute transport > porins > outer membrane porin (OEP24) (2); Solute transport > porins > outer membrane porin (OEP37) (1); Solute transport > porins > outer membrane porin (OEP40) (5)
